Organism: Citrus clementina
Source: MapMan bin assignment (PLAZA 5.0)

Genes assigned to this bin (1):
- LOC18044953 (chorismate synthase, chloroplastic)

MapMan bin: Amino acid metabolism > biosynthesis > shikimate family > shikimate pathway > chorismate synthase
Identifier: 4.1.5.1.6
Parent bin: Amino acid metabolism > biosynthesis > shikimate family > shikimate pathway
